Organism: Avicennia marina
Source: MapMan bin assignment (PLAZA 5.0)

Genes assigned to this bin (1):
- MSTRG.13515

MapMan bin: Cell cycle organisation > mitosis and meiosis > meiotic recombination > DNA strand exchange > HOP2-MND1 presynaptic filament stabilization complex > component HOP2
Identifier: 13.3.5.4.5.2
Parent bin: Cell cycle organisation > mitosis and meiosis > meiotic recombination > DNA strand exchange > HOP2-MND1 presynaptic filament stabilization complex
